Protein homeostasis > ubiquitin-proteasome system > ubiquitin-fold protein conjugation > Cullin-based ubiquitylation complexes > CUL4-DDB1 E3 ubiquitin ligase complexes
Utricularia gibba, MapMan bin assignment (PLAZA 5.0)

Identifier: 19.2.2.8.3
Parent bin: Protein homeostasis > ubiquitin-proteasome system > ubiquitin-fold protein conjugation > Cullin-based ubiquitylation complexes
Child terms with annotated genes: Protein homeostasis > ubiquitin-proteasome system > ubiquitin-fold protein conjugation > Cullin-based ubiquitylation complexes > CUL4-DDB1 E3 ubiquitin ligase complexes > scaffold component CUL4 (2); Protein homeostasis > ubiquitin-proteasome system > ubiquitin-fold protein conjugation > Cullin-based ubiquitylation complexes > CUL4-DDB1 E3 ubiquitin ligase complexes > core adapter component DDB1 (1); Protein homeostasis > ubiquitin-proteasome system > ubiquitin-fold protein conjugation > Cullin-based ubiquitylation complexes > CUL4-DDB1 E3 ubiquitin ligase complexes > COP10-DET1 module (2); Protein homeostasis > ubiquitin-proteasome system > ubiquitin-fold protein conjugation > Cullin-based ubiquitylation complexes > CUL4-DDB1 E3 ubiquitin ligase complexes > substrate adaptor activities (10)

Protein homeostasis > ubiquitin-proteasome system > ubiquitin-fold protein conjugation > Cullin-based ubiquitylation complexes > CUL4-DDB1 E3 ubiquitin ligase complexes > scaffold component CUL4 (2):
unitig_0.g929, unitig_61.g26081

Protein homeostasis > ubiquitin-proteasome system > ubiquitin-fold protein conjugation > Cullin-based ubiquitylation complexes > CUL4-DDB1 E3 ubiquitin ligase complexes > core adapter component DDB1 (1):
unitig_749.g13805

Protein homeostasis > ubiquitin-proteasome system > ubiquitin-fold protein conjugation > Cullin-based ubiquitylation complexes > CUL4-DDB1 E3 ubiquitin ligase complexes > COP10-DET1 module (2):
- unitig_8.g3541
- unitig_60.g25603

Protein homeostasis > ubiquitin-proteasome system > ubiquitin-fold protein conjugation > Cullin-based ubiquitylation complexes > CUL4-DDB1 E3 ubiquitin ligase complexes > substrate adaptor activities (10):
unitig_22.g6309 unitig_699.g19229 unitig_744.g24516 unitig_52.g17181 unitig_62.g23661 unitig_22.g6310 unitig_749.g13526 unitig_21.g20612 unitig_62.g23232 unitig_62.g23507
